Organism: Suipraeoptans intestinalis. Proteins placed by automatic annotation (unreviewed entries).

Member: glycerol-3-phosphate dehydrogenase [NAD(P)(+)] (EC 1.1.1.94); glycerol-3-phosphate dehydrogenase (NAD(+)) (EC 1.1.1.8). Genes: gpsA (FYJ34_11220, A0A6N7UU12)
  sn-glycerol 3-phosphate + NAD(+) = dihydroxyacetone phosphate + NADH + H(+) [RHEA:11092]
  sn-glycerol 3-phosphate + NADP(+) = dihydroxyacetone phosphate + NADPH + H(+) [RHEA:11096]

Pathway: glycerophospholipid metabolism (membrane lipid metabolism) in Suipraeoptans intestinalis.
